Organism: Marinobacterium aestuarii. Proteins placed by automatic annotation (unreviewed entries).

Other members. Genes: A8C75_09720 (A0A1A9EZ22)

Pathway: osmoregulated periplasmic glucan (OPG) biosynthesis (glycan metabolism) in Marinobacterium aestuarii.
